MapMan bin: Protein translocation > mitochondrion > inner mitochondrion membrane TIM translocation system > component B14-7
Species: Beta vulgaris
Database: MapMan bin assignment (PLAZA 5.0)
Identifier: 23.2.3.8
Parent bin: Protein translocation > mitochondrion > inner mitochondrion membrane TIM translocation system

Genes assigned to this bin (1):
- EL10Ac3g06947
